Organism: Quercus lobata
Source: MapMan bin assignment (PLAZA 5.0)

Genes assigned to this bin (2):
- LOC115982484 (peroxygenase-like)
- QL03p035099

MapMan bin: Lipid metabolism > lipid droplet-associated activities > peroxygenase (CALEOSIN/CLO/PXG)
Identifier: 5.9.3
Parent bin: Lipid metabolism > lipid droplet-associated activities
